Pathway: Glutathione metabolism - Halapricum desulfuricans
KEGG pathway hds00480
Organism: Halapricum desulfuricans (Prokaryotes > Archaea > Methanobacteriota > Halapricum)
Genes are placed on KEGG's reference pathway by orthology. The organism may not use every step.
Class: Metabolism > Metabolism of other amino acids

Reactions
* L-Glutamate => gamma-L-Glutamyl-L-cysteine. ATP + L-Glutamate + L-Cysteine <=> ADP + Orthophosphate + gamma-L-Glutamyl-L-cysteine (R00894, EC 6.3.2.2). Catalysed by glutamate---cysteine ligase / carboxylate-amine ligase: HSR122_0880.
* NADP+ => NADPH. Isocitrate + NADP+ <=> 2-Oxoglutarate + CO2 + NADPH + H+ (R00267, EC 1.1.1.42). Catalysed by isocitrate dehydrogenase: icd (HSR122_2035).
* NADP+ => NADPH. 6-Phospho-D-gluconate + NADP+ <=> D-Ribulose 5-phosphate + CO2 + NADPH + H+ (R01528, EC 1.1.1.44). Catalysed by 6-phosphogluconate dehydrogenase: gnd (HSR122_0992).
* Bis-gamma-glutamylcystine => gamma-L-Glutamyl-L-cysteine. 2 gamma-L-Glutamyl-L-cysteine + NADP+ <=> Bis-gamma-glutamylcystine + NADPH + H+ (R02742, EC 1.8.1.13). Catalysed by bis-gamma-glutamylcystine reductase: HSR122_0913.
